Vitamins

Organism: Danio rerio
Source: Reactome R-DRE-211916; GO: vitamin metabolic process (GO:0006766)

Inferred computationally, by protein orthology, from the curated human pathway; names of forms and residue numbers follow that pathway's proteins.

Part of: Cytochrome P450 - arranged by substrate type

Evidence (PubMed): 15102545, 16584116

Steps, following the curated links (steps without a link are placed after those that make their inputs):

Step 1. CYP2R1 25-hydroxylates VD3 to 25(OH)D
Inputs: VD3 [endoplasmic reticulum membrane] + NADPH [cytosol] + H+ [cytosol] + O2 [cytosol]
Outputs: NADP+ [cytosol] + CDL [endoplasmic reticulum membrane] + H2O [cytosol]
Catalysed by: CYP2R1 [endoplasmic reticulum membrane], vitamin D 25-hydroxylase activity
Where:
  VD3 = calciol
  CDL = calcidiol
Evidence (PubMed): 15465040, 12867411
Leads to: step 2

Step 2. CYP27B1 hydroxylates 25(OH)D to 1,25(OH)2D
Inputs: NADPH + H+ + O2 + CDL
Outputs: NADP+ + CTL + H2O
Location: cytosol
Catalysed by: CYP27B1(?-508) (cyp27b1) [mitochondrial outer membrane], calcidiol 1-monooxygenase activity (EC 1.14.15.18)
Inhibitors (-): Fru
Where:
  CTL = calcitriol
  Fru = D-fructose
Evidence (PubMed): 12855575, 10518789, 11856765
Leads on, in another pathway, to: CYP24A1 hydroxylates 1,25(OH)2D, inactivating it (in Vitamin D (calciferol) metabolism)

Step 3. CYP24A1 24-hydroxylates CTL
Inputs: H+ + CTL + NADPH + O2
Outputs: CTLA + NADP+ + H2O
Location: mitochondrial matrix
Catalysed by: cyp24a1 [mitochondrial inner membrane], 1-alpha,25-dihydroxyvitamin D3 24-hydroxylase activity
Where:
  CTLA = (24S)-1alpha,24,25-trihydroxyvitamin D3
Evidence (PubMed): 11012668, 17646648, 8679605

Step 4. CYP26A1,B1 4-hydroxylate atRA
Inputs: atRA + NADPH + O2 + H+
Outputs: 4OH-atRA + NADP+ + H2O
Location: endoplasmic reticulum lumen
Catalysed by: CYP26A1,B1,C1 [endoplasmic reticulum membrane], retinoic acid 4-hydroxylase activity
Where:
  atRA = all-trans-retinoic acid
  4OH-atRA = all-trans-4-hydroxyretinoic acid
  CYP26A1,B1,C1 = any of cyp26a1, cyp26b1, cyp26c1
Evidence (PubMed): 10823918, 9716180

Step 5. CYP26C1 4-hydroxylates 9cRA
Inputs: NADPH + 9cRA + H+ + O2
Outputs: NADP+ + 4OH-9cRA + H2O
Location: cytosol
Catalysed by: cyp26c1 [endoplasmic reticulum membrane], retinoic acid 4-hydroxylase activity
Where:
  9cRA = 9-cis-retinoic acid
  4OH-9cRA = 9-cis-4-hydroxyretinoic acid
Evidence (PubMed): 14532297
Follows, from another pathway: ALDH8A1 oxidises 9cRAL to 9cRA (in RA biosynthesis pathway)

Members (6): cyp24a1, cyp26a1, cyp26b1, cyp26c1, cyp27b1, cyp2r1